Phosphatidylcholine biosynthesis in Lachancea mirantina

Class: Phospholipid metabolism. Proteins placed by automatic annotation (unreviewed entries).

Member: phosphatidylethanolamine N-methyltransferase (EC 2.1.1.17). Genes: LAMI_0G05776G (A0A1G4K8Y1)
  a 1,2-diacyl-sn-glycero-3-phosphoethanolamine + S-adenosyl-L-methionine = a 1,2-diacyl-sn-glycero-3-phospho-N-methylethanolamine + S-adenosyl-L-homocysteine + H(+) [RHEA:11164]
Member: phosphatidyl-N-methylethanolamine N-methyltransferase (EC 2.1.1.71). Genes: LAMI_0A08460G (A0A1G4IS03)
  a 1,2-diacyl-sn-glycero-3-phospho-N,N-dimethylethanolamine + S-adenosyl-L-methionine = a 1,2-diacyl-sn-glycero-3-phosphocholine + S-adenosyl-L-homocysteine + H(+) [RHEA:32739]
  a 1,2-diacyl-sn-glycero-3-phospho-N-methylethanolamine + S-adenosyl-L-methionine = a 1,2-diacyl-sn-glycero-3-phospho-N,N-dimethylethanolamine + S-adenosyl-L-homocysteine + H(+) [RHEA:32735]
